Organism: Capsella grandiflora
Source: CgrandifloraCyc enzyme list, placed on PMN pathways by enzyme name (computationally predicted pathway/genome database)

Reaction steps:
1. α-D-glucose 6-phosphate <=> β-D-fructofuranose 6-phosphate (EC 5.3.1.9)
   enzyme: glucose-6-phosphate isomerase, encoded by Cagra.2197s0045, Cagra.0503s0001
2. β-D-fructofuranose 6-phosphate <=> D-mannopyranose 6-phosphate (EC 5.3.1.8)
   enzyme: mannose-6-phosphate isomerase, encoded by Cagra.3694s0003, Cagra.1194s0046
3. D-mannopyranose 6-phosphate => α-D-mannose 1-phosphate (EC 5.4.2.8)
   enzyme: phosphomannomutase, encoded by Cagra.0147s0063, Cagra.0050s0117, Cagra.6170s0023
4. H+ + α-D-mannose 1-phosphate + GTP => GDP-α-D-mannose + diphosphate (EC 2.7.7.13)
   enzyme: mannose-1-phosphate guanylyltransferase, encoded by Cagra.0402s0037, Cagra.7365s0004, Cagra.0380s0070, Cagra.10445s0017

Genes (11): Cagra.2197s0045, Cagra.0503s0001, Cagra.3694s0003, Cagra.1194s0046, Cagra.0147s0063, Cagra.0050s0117, Cagra.6170s0023, Cagra.0402s0037, Cagra.7365s0004, Cagra.0380s0070, Cagra.10445s0017

This is the pathway GDP-mannose biosynthesis

Identifier: PWY-5659
Pathway class: GDP-sugar Biosynthesis
Linked pathways: GDP-α-D-mannose -> GDP-L-fucose biosynthesis I (from GDP-D-mannose)
Evidence in the reference record: experimental

Summary (from the reference record of this pathway):
General Information: Most of the carbon fixed by higher plants is used in the the synthesis of the cell wall. In addition, smaller amounts are also incorporated into a variety of glycosylated molecules, such as glycoproteins, proteoglycans and glycolipids. The enzymes involved in the synthesis of these molecules are known as glycosyltransferases, which utilize nucleoside 5'-diphospho-sugars (also known as or NTP-sugars, sugar nucleotides or nucleotide sugars) as donor substrates. Two of the major points of synthesis of NTP-sugars are the synthesis of UDP-D-glucose and GDP-α-D-mannose, from which most other NTP-sugars are derived. GDP-α-D-mannose is synthesized from α-D-mannose 1-phosphate and GTP by a GDP-mannose pyrophosphorylase. GDP-mannose is a precursor for a number of other GDP-sugars including GDP-L-fucose and GDP-β-L-galactose, the latter being involved in ascorbic acid (vitamin C) biosynthesis (see L-ascorbate biosynthesis I (L-galactose pathway)). Furthermore, GDP-mannose is important for the addition of mannose residues to cell wall molecules [PMID 11226227], as well as a precursor of GDP-fucose (see GDP-L-fucose biosynthesis I (from GDP-D-mannose)), which is used to add fucose residues [PMID 10373113, 11226227].
